Amino sugar and nucleotide sugar metabolism - Pseudomonas fakonensis
KEGG pathway pfak00520
Organism: Pseudomonas fakonensis (Prokaryotes > Bacteria > other Gammaproteobacteria > Pseudomonas)
Derived from the reference map by orthology, which does not show that the pathway is active here.
Class: Metabolism > Glycan biosynthesis and metabolism

UDP-MurNAc biosynthesis, Fru-6P => UDP-MurNAc (module M00995, complete in this genome)
(1) D-Fructose 6-phosphate => D-Glucosamine 6-phosphate. L-Glutamine + D-Fructose 6-phosphate <=> L-Glutamate + D-Glucosamine 6-phosphate (R00768, EC 2.6.1.16). Catalysed by glutamine---fructose-6-phosphate transaminase (isomerizing): glmS (KSS94_27055).
(2) D-Glucosamine 6-phosphate <=> alpha-D-Glucosamine 1-phosphate. alpha-D-Glucosamine 1-phosphate <=> D-Glucosamine 6-phosphate (R02060, EC 5.4.2.10). Catalysed by phosphoglucosamine mutase: glmM (KSS94_03740).
(3) alpha-D-Glucosamine 1-phosphate => N-Acetyl-alpha-D-glucosamine 1-phosphate. Acetyl-CoA + alpha-D-Glucosamine 1-phosphate <=> CoA + N-Acetyl-alpha-D-glucosamine 1-phosphate (R05332, EC 2.3.1.157). Catalysed by bifunctional UDP-N-acetylglucosamine pyrophosphorylase / glucosamine-1-phosphate N-acetyltransferase: glmU (KSS94_27065).
(4) N-Acetyl-alpha-D-glucosamine 1-phosphate => UDP-N-acetyl-alpha-D-glucosamine. UTP + N-Acetyl-alpha-D-glucosamine 1-phosphate <=> Diphosphate + UDP-N-acetyl-alpha-D-glucosamine (R00416, EC 2.7.7.23). Catalysed by bifunctional UDP-N-acetylglucosamine pyrophosphorylase / glucosamine-1-phosphate N-acetyltransferase: glmU.
(5) UDP-N-acetyl-alpha-D-glucosamine => UDP-N-acetyl-3-(1-carboxyvinyl)-D-glucosamine. Phosphoenolpyruvate + UDP-N-acetyl-alpha-D-glucosamine <=> UDP-N-acetyl-3-(1-carboxyvinyl)-D-glucosamine + Orthophosphate (R00660, EC 2.5.1.7). Catalysed by UDP-N-acetylglucosamine 1-carboxyvinyltransferase: murA (KSS94_21880).
(6) UDP-N-acetyl-3-(1-carboxyvinyl)-D-glucosamine => UDP-N-acetylmuramate. UDP-N-acetylmuramate + NAD+ <=> UDP-N-acetyl-3-(1-carboxyvinyl)-D-glucosamine + NADH + H+ (R03191, EC 1.3.1.98). Catalysed by UDP-N-acetylmuramate dehydrogenase: murB (KSS94_07735). Alternatively: UDP-N-acetylmuramate + NADP+ <=> UDP-N-acetyl-3-(1-carboxyvinyl)-D-glucosamine + NADPH + H+ (R03192, EC 1.3.1.98). Catalysed by UDP-N-acetylmuramate dehydrogenase: murB.

UDP-MurNAc biosynthesis, anhMurNAc => UDP-MurNAc (module M00996, complete in this genome)
(1) 1,6-Anhydro-N-acetyl-beta-muramate => N-Acetylmuramic acid 6-phosphate. ATP + 1,6-Anhydro-N-acetyl-beta-muramate + H2O <=> ADP + N-Acetylmuramic acid 6-phosphate (R12755, EC 2.7.1.170). Catalysed by anhydro-N-acetylmuramic acid kinase: KSS94_02460.
(2) N-Acetylmuramic acid 6-phosphate => N-Acetylmuramate. N-Acetylmuramic acid 6-phosphate + H2O <=> N-Acetylmuramate + Orthophosphate (R11785, EC 3.1.3.105). Catalysed by N-acetyl-D-muramate 6-phosphate phosphatase: mupP (KSS94_07060).
(3) N-Acetylmuramate => N-Acetylmuramic acid alpha-1-phosphate. N-Acetylmuramate + ATP <=> N-Acetylmuramic acid alpha-1-phosphate + ADP (R11024, EC 2.7.1.221). Catalysed by N-acetylmuramate 1-kinase: KSS94_02320.
(4) N-Acetylmuramic acid alpha-1-phosphate => UDP-N-acetylmuramate. N-Acetylmuramic acid alpha-1-phosphate + UTP <=> UDP-N-acetylmuramate + Diphosphate (R11025, EC 2.7.7.99). Catalysed by N-acetyl-alpha-D-muramate 1-phosphate uridylyltransferase: KSS94_02325.

UDP-Glc biosynthesis, Glc => UDP-Glc (module M00549, complete in this genome)
(1) alpha-D-Glucose => alpha-D-Glucose 6-phosphate. ATP + alpha-D-Glucose <=> ADP + alpha-D-Glucose 6-phosphate (R01786, EC 2.7.1.2). Catalysed by glucokinase: KSS94_21675.
(2) alpha-D-Glucose 6-phosphate <=> D-Glucose 1-phosphate. D-Glucose 1-phosphate <=> alpha-D-Glucose 6-phosphate (R00959, EC 5.4.2.2). Catalysed by phosphoglucomutase: pgm (KSS94_12705); phosphomannomutase / phosphoglucomutase: KSS94_26515.
(3) D-Glucose 1-phosphate <=> UDP-glucose. UTP + D-Glucose 1-phosphate <=> Diphosphate + UDP-glucose (R00289, EC 2.7.7.9). Catalysed by UTP--glucose-1-phosphate uridylyltransferase: galU (KSS94_17370).

GDP-Man biosynthesis, Fru-6P => GDP-Man (module M01000, complete in this genome)
(1) D-Fructose 6-phosphate <=> D-Mannose 6-phosphate. D-Mannose 6-phosphate <=> D-Fructose 6-phosphate (R00772, EC 5.3.1.8). Catalysed by mannose-1-phosphate guanylyltransferase / mannose-6-phosphate isomerase: KSS94_04560.
(2) D-Mannose 6-phosphate <=> D-Mannose 1-phosphate (R01818, EC 5.4.2.8). Catalysed by phosphomannomutase / phosphoglucomutase: KSS94_26515.
(3) D-Mannose 1-phosphate <=> GDP-mannose. GTP + D-Mannose 1-phosphate <=> Diphosphate + GDP-mannose (R00885, EC 2.7.7.13). Catalysed by mannose-1-phosphate guanylyltransferase / mannose-6-phosphate isomerase: KSS94_04560.

Further reactions
  UDP-glucose => UDP-glucuronate. UDP-glucose + H2O + 2 NAD+ <=> UDP-glucuronate + 2 NADH + 2 H+ (R00286, EC 1.1.1.22). Catalysed by UDPglucose 6-dehydrogenase: KSS94_17375.
  UDP-glucose <=> UDP-alpha-D-galactose (R00291, EC 5.1.3.2). Catalysed by UDP-glucose 4-epimerase: KSS94_02825, galE (KSS94_13555).
  UDP-N-acetyl-alpha-D-glucosamine <=> UDP-N-acetyl-D-mannosamine (R00420, EC 5.1.3.14). Catalysed by UDP-N-acetylglucosamine 2-epimerase (non-hydrolysing): wecB (KSS94_00720), wecB (KSS94_13425).
  N-Acetyl-D-glucosamine => N-Acetyl-alpha-D-glucosamine 1-phosphate. N-Acetyl-D-glucosamine + ATP <=> N-Acetyl-alpha-D-glucosamine 1-phosphate + ADP (R08968, EC 2.7.1.162, 2.7.1.-). Catalysed by N-acetylmuramate 1-kinase: KSS94_02320.
  Chitobiose => N-Acetyl-D-glucosamine. Chitobiose + H2O <=> 2 N-Acetyl-D-glucosamine (R00022, EC 3.2.1.52). Catalysed by beta-N-acetylhexosaminidase: nagZ (KSS94_08565).
  alpha-D-Glucose 6-phosphate <=> beta-D-Fructose 6-phosphate (R02740, EC 5.3.1.9). Catalysed by glucose-6-phosphate isomerase: pgi (KSS94_03835).
  alpha-D-Glucose 6-phosphate <=> D-Fructose 6-phosphate (R13199, EC 5.3.1.9). Catalysed by glucose-6-phosphate isomerase: pgi.
  D-Glucose 1-phosphate <=> CDP-glucose. CTP + D-Glucose 1-phosphate <=> Diphosphate + CDP-glucose (R00956, EC 2.7.7.33). Catalysed by glucose-1-phosphate cytidylyltransferase: rfbF (KSS94_19290).
  GDP-mannose => GDP-D-mannuronate. GDP-mannose + H2O + 2 NAD+ <=> GDP-D-mannuronate + 2 NADH + 2 H+ (R00880, EC 1.1.1.132). Catalysed by GDP-mannose 6-dehydrogenase: KSS94_04615.
  D-Fructose => D-Fructose 6-phosphate. ATP + D-Fructose <=> ADP + D-Fructose 6-phosphate (R00760, EC 2.7.1.4). Catalysed by fructokinase: KSS94_17130.

Other genes on the map
  KSS94_07155: polysaccharide biosynthesis protein [K15894; EC 4.2.1.115]
  pseF (KSS94_07240): pseudaminic acid cytidylyltransferase [K15899; EC 2.7.7.81]
  rfbG (KSS94_19285): CDP-glucose 4,6-dehydratase [K01709; EC 4.2.1.45]
  KSS94_00870: CDP-6-deoxy-delta-3,4-glucoseen reductase [K00523; EC 1.17.1.1]

Modules complete in this genome
  UDP-Glc biosynthesis, Glc => UDP-Glc (M00549)
  UDP-GlcNAc biosynthesis, prokaryotes, Fru-6P => UDP-GlcNAc (M00909)
  UDP-MurNAc biosynthesis, Fru-6P => UDP-MurNAc (M00995)
  UDP-MurNAc biosynthesis, anhMurNAc => UDP-MurNAc (M00996)
  GDP-Man biosynthesis, Fru-6P => GDP-Man (M01000)
